L-methionine biosynthesis via de novo pathway in Desulfohalobium retbaense DSM 5692

Class: Amino-acid biosynthesis. Proteins placed by automatic annotation (unreviewed entries).

Sub-pathway: L-homoserine from L-aspartate
Step 1 of 3: aspartate kinase (EC 2.7.2.4). Genes: Dret_1705 (C8X3J2)
  L-aspartate + ATP = 4-phospho-L-aspartate + ADP [RHEA:23776]
Step 2 of 3: aspartate-semialdehyde dehydrogenase (EC 1.2.1.11). Genes: asd (Dret_1106, C8X271)
  L-aspartate 4-semialdehyde + phosphate + NADP(+) = 4-phospho-L-aspartate + NADPH + H(+) [RHEA:24284]
Step 3 of 3: homoserine dehydrogenase (EC 1.1.1.3). Genes: Dret_1929 (C8X4J0)
  L-homoserine + NADP(+) = L-aspartate 4-semialdehyde + NADPH + H(+) [RHEA:15761]

Sub-pathway: L-methionine from L-homocysteine (MetH route)
Step 1 of 1: methionine synthase (EC 2.1.1.13). Genes: Dret_0859 (C8X153)
  (6S)-5-methyl-5,6,7,8-tetrahydrofolate + L-homocysteine = (6S)-5,6,7,8-tetrahydrofolate + L-methionine [RHEA:11172]
